Organism: Polynucleobacter asymbioticus QLW-P1DMWA-1. Proteins placed by automatic annotation (unreviewed entries).

Sub-pathway: UDP from UMP (UMPK route)
Step 1 of 1: UMP kinase (EC 2.7.4.22). Genes: pyrH (Pnuc_1449, A4SYU9)
  UMP + ATP = UDP + ADP [RHEA:24400]

Pathway: CTP biosynthesis via de novo pathway (pyrimidine metabolism) in Polynucleobacter asymbioticus QLW-P1DMWA-1.
